Organism: Streptomyces tsukubensis NRRL18488. Proteins placed by automatic annotation (unreviewed entries).

Sub-pathway: pyridoxine 5'-phosphate from D-erythrose 4-phosphate
Step 3 of 5: phosphoserine transaminase (EC 2.6.1.52). Genes: serC (STSU_020460, I2N0J1)
  4-(phosphooxy)-L-threonine + 2-oxoglutarate = (R)-3-hydroxy-2-oxo-4-phosphooxybutanoate + L-glutamate [RHEA:16573]
  O-phospho-L-serine + 2-oxoglutarate = 3-phosphooxypyruvate + L-glutamate [RHEA:14329]

Pathway: pyridoxine 5'-phosphate biosynthesis (cofactor biosynthesis) in Streptomyces tsukubensis NRRL18488.
